Dimethylallyl diphosphate biosynthesis in Tianweitania populi

Class: Isoprenoid biosynthesis. Proteins placed by automatic annotation (unreviewed entries).

Sub-pathway: dimethylallyl diphosphate from (2E)-4-hydroxy-3-methylbutenyl diphosphate
Step 1 of 1: 4-hydroxy-3-methylbut-2-enyl diphosphate reductase (EC 1.17.7.4). Genes: ispH (GCM10016234_02770, A0A8J3DRJ0)
  isopentenyl diphosphate + 2 oxidized [2Fe-2S]-[ferredoxin] + H2O = (2E)-4-hydroxy-3-methylbut-2-enyl diphosphate + 2 reduced [2Fe-2S]-[ferredoxin] + 2 H(+) [RHEA:24488]
  dimethylallyl diphosphate + 2 oxidized [2Fe-2S]-[ferredoxin] + H2O = (2E)-4-hydroxy-3-methylbut-2-enyl diphosphate + 2 reduced [2Fe-2S]-[ferredoxin] + 2 H(+) [RHEA:24825]
